Organism: Campylobacter portucalensis. Proteins placed by automatic annotation (unreviewed entries).

Sub-pathway: L-homoserine from L-aspartate
Step 1 of 3: aspartate kinase (EC 2.7.2.4). Genes: F1B92_07380 (A0A6L5WID5)
  L-aspartate + ATP = 4-phospho-L-aspartate + ADP [RHEA:23776]
Step 2 of 3: aspartate-semialdehyde dehydrogenase (EC 1.2.1.11). Genes: asd (F1B92_00985, A0A6L5WHA0)
  L-aspartate 4-semialdehyde + phosphate + NADP(+) = 4-phospho-L-aspartate + NADPH + H(+) [RHEA:24284]
Step 3 of 3: homoserine dehydrogenase (EC 1.1.1.3). Genes: F1B92_00520 (A0A6L5WI54)
  L-homoserine + NADP(+) = L-aspartate 4-semialdehyde + NADPH + H(+) [RHEA:15761]

Sub-pathway: O-acetyl-L-homoserine from L-homoserine
Step 1 of 1: homoserine O-acetyltransferase (EC 2.3.1.31). Genes: metXA (F1B92_04960, A0A6L5WL09)
  L-homoserine + acetyl-CoA = O-acetyl-L-homoserine + CoA [RHEA:13701]

Not placed at a step:
Other members. Genes: metE (F1B92_03900, A0A6L5WGN9)

Pathway: L-methionine biosynthesis via de novo pathway (amino-acid biosynthesis) in Campylobacter portucalensis.
